Organism: Micromonospora narathiwatensis. Proteins placed by automatic annotation (unreviewed entries).

Sub-pathway: iminoaspartate from L-aspartate (oxidase route)
Step 1 of 1: L-aspartate oxidase (EC 1.4.3.16). Genes: GA0070621_4435 (A0A1A9A8D9)
  L-aspartate + O2 = iminosuccinate + H2O2 [RHEA:25876]

Sub-pathway: nicotinate D-ribonucleotide from nicotinate
Step 1 of 1: nicotinate phosphoribosyltransferase (EC 6.3.4.21). Genes: GA0070621_2042 (A0A1A8ZKH1), GA0070621_5889 (A0A1A9AFY0)
  5-phospho-alpha-D-ribose 1-diphosphate + nicotinate + ATP + H2O = nicotinate beta-D-ribonucleotide + ADP + phosphate + diphosphate [RHEA:36163]

Sub-pathway: quinolinate from L-kynurenine
Step 1 of 3: kynurenine 3-monooxygenase (EC 1.14.13.9). Genes: kmo (GA0070621_3586, A0A1A9A0F1)
  L-kynurenine + NADPH + O2 + H(+) = 3-hydroxy-L-kynurenine + NADP(+) + H2O [RHEA:20545]
Step 2 of 3: kynureninase (EC 3.7.1.3). Genes: kynU (GA0070621_3587, A0A1A9A125)
  3-hydroxy-L-kynurenine + H2O = 3-hydroxyanthranilate + L-alanine + H(+) [RHEA:25143]
  L-kynurenine + H2O = anthranilate + L-alanine + H(+) [RHEA:16813]
Step 3 of 3: 3-hydroxyanthranilate 3,4-dioxygenase (EC 1.13.11.6). Genes: nbaC (GA0070621_3579, A0A1A9A155)
  3-hydroxyanthranilate + O2 = (2Z,4Z)-2-amino-3-carboxymuconate 6-semialdehyde [RHEA:17953]

Sub-pathway: quinolinate from iminoaspartate
Step 1 of 1: quinolinate synthase (EC 2.5.1.72). Genes: nadA (GA0070621_3224, A0A1A8ZWY5)
  iminosuccinate + dihydroxyacetone phosphate = quinolinate + phosphate + 2 H2O + H(+) [RHEA:25888]

Sub-pathway: nicotinate D-ribonucleotide from quinolinate
Step 1 of 1: nicotinate-nucleotide diphosphorylase (carboxylating) (EC 2.4.2.19). Genes: GA0070621_4434 (A0A1A9A7M1)
  nicotinate beta-D-ribonucleotide + CO2 + diphosphate = quinolinate + 5-phospho-alpha-D-ribose 1-diphosphate + 2 H(+) [RHEA:12733]

Sub-pathway: deamido-NAD(+) from nicotinate D-ribonucleotide
Step 1 of 1: nicotinate-nucleotide adenylyltransferase (EC 2.7.7.18). Genes: nadD (GA0070621_3522, A0A1A9A0M6)
  nicotinate beta-D-ribonucleotide + ATP + H(+) = deamido-NAD(+) + diphosphate [RHEA:22860]

Sub-pathway: NAD(+) from deamido-NAD(+) (L-Gln route)
Step 1 of 1: NAD(+) synthase (glutamine-hydrolyzing) (EC 6.3.5.1). Genes: nadE (GA0070621_3280, A0A1A8ZY27)
  deamido-NAD(+) + L-glutamine + ATP + H2O = L-glutamate + AMP + diphosphate + NAD(+) + H(+) [RHEA:24384]

Sub-pathway: NAD(+) from deamido-NAD(+) (ammonia route)
Step 1 of 1: NAD(+) synthase (EC 6.3.1.5). Genes: nadE (GA0070621_3258, A0A1A8ZY01)
  deamido-NAD(+) + NH4(+) + ATP = AMP + diphosphate + NAD(+) + H(+) [RHEA:21188]

Pathway: NAD(+) biosynthesis (cofactor biosynthesis) in Micromonospora narathiwatensis.
